Organism: Ananas comosus
Source: MapMan bin assignment (PLAZA 5.0)

Serine decarboxylase (1):
Aco007843

Kinase (1):
- LOC109706859 (probable ethanolamine kinase)

CTP:phosphorylethanolamine cytidylyltransferase (3):
LOC109728128, LOC109719542, Aco008308

Aminoalcohol phosphotransferase (2):
- Aco009167
- Aco025397

MapMan bin: Lipid metabolism > glycerolipid biosynthesis > phosphatidylethanolamine > CDP-ethanolamine pathway
Identifier: 5.2.4.1
Parent bin: Lipid metabolism > glycerolipid biosynthesis > phosphatidylethanolamine
Child terms with annotated genes: Lipid metabolism > glycerolipid biosynthesis > phosphatidylethanolamine > CDP-ethanolamine pathway > serine decarboxylase (1); Lipid metabolism > glycerolipid biosynthesis > phosphatidylethanolamine > CDP-ethanolamine pathway > ethanolamine kinase (1); Lipid metabolism > glycerolipid biosynthesis > phosphatidylethanolamine > CDP-ethanolamine pathway > CTP:phosphorylethanolamine cytidylyltransferase (3); Lipid metabolism > glycerolipid biosynthesis > phosphatidylethanolamine > CDP-ethanolamine pathway > aminoalcohol phosphotransferase (2)
